A KEGG organism pathway
Organism: Temnothorax americanus (Eukaryotes > Animals > Insects > Hymenoptera)
The steps and any description are KEGG's general ones. This genome's genes are matched to them by orthology.
Only part of this genome's gene assignments is listed here.

[Interactions and regulation (reference wiring, genes placed by orthology)]
* Cyc induces expression of Cwo and 143904346 [VRI].
* 143904346 [VRI] represses expression of Cyc.

[Genes]
* Cyc (143898899): aryl hydrocarbon receptor nuclear translocator-like protein 1 [K02296]
* 143897187: glycogen synthase kinase 3 beta [K03083; EC 2.7.11.26]
* 143904346: vrille [K12114]
* 143906147: ataxin-2 [K23625]
* 143897448: protein LSM12 [K23643]
* Tyf (143893912): twenty-four [K23644]
* Cwo (143896328): transcription factor CWO [K27237]

The pathway described above: Circadian rhythm - fly - Temnothorax americanus
KEGG pathway tame04711
Class: Organismal Systems > Environmental adaptation

Circadian rhythm is an internal biological clock, which enables to sustain an approximately 24-hour rhythm in the absence of environmental cues. In the fruit fly Drosophila melanogaster, seven genes that contribute to the central clock function are known: period (per), timeless (tim), Clock (Clk), cycle (cyc), vrille (vri), double-time (dbt), and shaggy (sgg). The core of the circadian clock consists of molecular feedback loops where per and tim gene products (PER and TIM proteins) eventually turn off their own transcription. The CLK/CYC heterodimer activates transcription of per and tim genes, while the PER and TIM repressor proteins accumulate in the cytoplasm. After nuclear entry of PER and TIM, transcription is inhibited by direct binding of the PER/TIM heterodimer to the CLK/CYC heterodimer. This shutoff lasts until the PER and TIM proteins are degraded allowing a new round of transcription to occur.
